Aminoacyl-tRNA synthetases in Jiella pelagia HL-NP1

Genome GCF_026898155.1 (Alphaproteobacteria); 13 of 26 orthologous groups present.

- ArgS, Arginyl-tRNA synthetase (COG0018; EC 6.1.1.19): OH818_RS02525 (WP_268881649.1, 581 aa)
  tRNA(Arg) + L-arginine + ATP = L-arginyl-tRNA(Arg) + AMP + diphosphate
- AspS, Aspartyl-tRNA synthetase (COG0173; EC 6.1.1.12): OH818_RS13915 (WP_268883501.1, 596 aa)
  tRNA(Asp) + L-aspartate + ATP = L-aspartyl-tRNA(Asp) + AMP + diphosphate
- CysS, Cysteinyl-tRNA synthetase (COG0215; EC 6.1.1.16): OH818_RS04020 (WP_268881881.1, 484 aa)
  tRNA(Cys) + L-cysteine + ATP = L-cysteinyl-tRNA(Cys) + AMP + diphosphate
- GatA, Asp-tRNAAsn/Glu-tRNAGln amidotransferase A subunit or related amidase (COG0154; EC 6.3.5.7): OH818_RS05535 (WP_268882117.1, 430 aa), OH818_RS19880 (WP_268880179.1, 450 aa), OH818_RS23550 (WP_268880770.1, 462 aa), OH818_RS23590 (WP_268880776.1, 313 aa), OH818_RS23660 (WP_268880788.1, 491 aa), OH818_RS25300 (WP_268880985.1, 440 aa), OH818_RS26440 (WP_268881180.1, 493 aa)
  L-glutamyl-tRNA(Gln) + L-glutamine + ATP + H2O = L-glutaminyl-tRNA(Gln) + L-glutamate + ADP + phosphate + H(+)
- GatB, Asp-tRNAAsn/Glu-tRNAGln amidotransferase B subunit (COG0064): OH818_RS26575 (WP_268881202.1, 499 aa)
- GatC, Asp-tRNAAsn/Glu-tRNAGln amidotransferase C subunit (COG0721): OH818_RS26430 (WP_268881178.1, 95 aa)
- HisS, Histidyl-tRNA synthetase (COG0124; EC 6.1.1.21): OH818_RS09465 (WP_268882762.1, 557 aa)
  tRNA(His) + L-histidine + ATP = L-histidyl-tRNA(His) + AMP + diphosphate + H(+)
- LeuS, Leucyl-tRNA synthetase (COG0495; EC 6.1.1.4): OH818_RS11730 (WP_268883138.1, 606 aa)
  tRNA(Leu) + L-leucine + ATP = L-leucyl-tRNA(Leu) + AMP + diphosphate
- MetG, Methionyl-tRNA synthetase (COG0143; EC 6.1.1.10): OH818_RS26470 (WP_268883897.1, 540 aa)
  tRNA(Met) + L-methionine + ATP = L-methionyl-tRNA(Met) + AMP + diphosphate
- PheS, Phenylalanyl-tRNA synthetase alpha subunit (COG0016; EC 6.1.1.20): OH818_RS13150 (WP_268883388.1, 361 aa)
  tRNA(Phe) + L-phenylalanine + ATP = L-phenylalanyl-tRNA(Phe) + AMP + diphosphate + H(+)
- ProS, Prolyl-tRNA synthetase (COG0442; EC 6.1.1.15): OH818_RS27465 (WP_268881341.1, 440 aa)
  tRNA(Pro) + L-proline + ATP = L-prolyl-tRNA(Pro) + AMP + diphosphate
- TyrS, Tyrosyl-tRNA synthetase (COG0162; EC 6.1.1.1): OH818_RS26660 (WP_268881218.1, 416 aa)
  tRNA(Tyr) + L-tyrosine + ATP = L-tyrosyl-tRNA(Tyr) + AMP + diphosphate + H(+)
- ThrS, Threonyl-tRNA synthetase (COG0441; EC 6.1.1.3): OH818_RS22445 (WP_268880592.1, 671 aa)
  tRNA(Thr) + L-threonine + ATP = L-threonyl-tRNA(Thr) + AMP + diphosphate + H(+)
Not found in this genome: AlaS (COG0013), AsnS (COG0017), GlyS (COG0751), GlyQ (COG0752), GRS1 (COG0423), IleS (COG0060), LysU (COG1190), LysS (COG1384), PheT (COG0072), SerS (COG0172), SepRS (COG2024), TrpS (COG0180), ValS (COG0525)
